A KEGG organism pathway
Organism: Microbacterium paludicola (Prokaryotes > Bacteria > Actinomycetota > Microbacterium)
The steps and any description are KEGG's general ones. This genome's genes are matched to them by orthology.

Reactions
- UDP-N-acetyl-alpha-D-glucosamine => UDP-N-acetyl-3-(1-carboxyvinyl)-D-glucosamine. Phosphoenolpyruvate + UDP-N-acetyl-alpha-D-glucosamine <=> UDP-N-acetyl-3-(1-carboxyvinyl)-D-glucosamine + Orthophosphate (R00660, EC 2.5.1.7). Catalysed by UDP-N-acetylglucosamine 1-carboxyvinyltransferase: BO218_03760.
- UDP-N-acetyl-3-(1-carboxyvinyl)-D-glucosamine => UDP-N-acetylmuramate. UDP-N-acetylmuramate + NAD+ <=> UDP-N-acetyl-3-(1-carboxyvinyl)-D-glucosamine + NADH + H+ (R03191, EC 1.3.1.98). Catalysed by UDP-N-acetylmuramate dehydrogenase: BO218_06865.
- UDP-N-acetylmuramate => UDP-N-acetylmuramoyl-L-alanine. ATP + UDP-N-acetylmuramate + L-Alanine <=> ADP + Orthophosphate + UDP-N-acetylmuramoyl-L-alanine (R03193, EC 6.3.2.8). Catalysed by UDP-N-acetylmuramate--alanine ligase: BO218_05275.
- UDP-N-acetylmuramoyl-L-alanine => UDP-N-acetylmuramoyl-L-alanyl-D-glutamate. ATP + UDP-N-acetylmuramoyl-L-alanine + D-Glutamate <=> ADP + Orthophosphate + UDP-N-acetylmuramoyl-L-alanyl-D-glutamate (R02783, EC 6.3.2.9). Catalysed by UDP-N-acetylmuramoylalanine--D-glutamate ligase: murD (BO218_05290).
- UDP-N-acetylmuramoyl-L-alanyl-gamma-D-glutamyl-L-lysine + D-Alanyl-D-alanine => UDPMurNAc(oyl-L-Ala-D-gamma-Glu-L-Lys-D-Ala-D-Ala). ATP + UDP-N-acetylmuramoyl-L-alanyl-gamma-D-glutamyl-L-lysine + D-Alanyl-D-alanine <=> ADP + Orthophosphate + UDPMurNAc(oyl-L-Ala-D-gamma-Glu-L-Lys-D-Ala-D-Ala) (R04573, EC 6.3.2.10). Catalysed by UDP-N-acetylmuramoyl-tripeptide--D-alanyl-D-alanine ligase: BO218_05300.
- UDPMurNAc(oyl-L-Ala-D-gamma-Glu-L-Lys-D-Ala-D-Ala) + di-trans,poly-cis-Undecaprenyl phosphate => MurAc(oyl-L-Ala-D-gamma-Glu-L-Lys-D-Ala-D-Ala)-diphospho-undecaprenol. UDPMurNAc(oyl-L-Ala-D-gamma-Glu-L-Lys-D-Ala-D-Ala) + di-trans,poly-cis-Undecaprenyl phosphate <=> UMP + MurAc(oyl-L-Ala-D-gamma-Glu-L-Lys-D-Ala-D-Ala)-diphospho-undecaprenol (R05629, EC 2.7.8.13). Catalysed by phospho-N-acetylmuramoyl-pentapeptide-transferase: BO218_05295.
- MurAc(oyl-L-Ala-D-gamma-Glu-L-Lys-D-Ala-D-Ala)-diphospho-undecaprenol => Undecaprenyl-diphospho-N-acetylmuramoyl-(N-acetylglucosamine)-L-alanyl-gamma-D-glutamyl-L-lysyl-D-alanyl-D-alanine. MurAc(oyl-L-Ala-D-gamma-Glu-L-Lys-D-Ala-D-Ala)-diphospho-undecaprenol + UDP-N-acetyl-alpha-D-glucosamine <=> Undecaprenyl-diphospho-N-acetylmuramoyl-(N-acetylglucosamine)-L-alanyl-gamma-D-glutamyl-L-lysyl-D-alanyl-D-alanine + UDP (R05662, EC 2.4.1.227). Catalysed by UDP-N-acetylglucosamine--N-acetylmuramyl-(pentapeptide) pyrophosphoryl-undecaprenol N-acetylglucosamine transferase: BO218_05280.
- UDP-N-acetylmuramoyl-L-alanyl-D-glutamate => UDP-N-acetylmuramoyl-L-alanyl-gamma-D-glutamyl-meso-2,6-diaminopimelate. ATP + UDP-N-acetylmuramoyl-L-alanyl-D-glutamate + meso-2,6-Diaminoheptanedioate <=> ADP + Orthophosphate + UDP-N-acetylmuramoyl-L-alanyl-gamma-D-glutamyl-meso-2,6-diaminopimelate (R02788, EC 6.3.2.13). Catalysed by UDP-N-acetylmuramoyl-L-alanyl-D-glutamate--2,6-diaminopimelate ligase: BO218_13655, BO218_15770.
- UDP-N-acetylmuramoyl-L-alanyl-gamma-D-glutamyl-meso-2,6-diaminopimelate + D-Alanyl-D-alanine => UDP-N-acetylmuramoyl-L-alanyl-D-glutamyl-6-carboxy-L-lysyl-D-alanyl-D-alanine. ATP + UDP-N-acetylmuramoyl-L-alanyl-gamma-D-glutamyl-meso-2,6-diaminopimelate + D-Alanyl-D-alanine <=> ADP + Orthophosphate + UDP-N-acetylmuramoyl-L-alanyl-D-glutamyl-6-carboxy-L-lysyl-D-alanyl-D-alanine (R04617, EC 6.3.2.10). Catalysed by UDP-N-acetylmuramoyl-tripeptide--D-alanyl-D-alanine ligase: BO218_05300.
- UDP-N-acetylmuramoyl-L-alanyl-D-glutamyl-6-carboxy-L-lysyl-D-alanyl-D-alanine + di-trans,poly-cis-Undecaprenyl phosphate => Undecaprenyl-diphospho-N-acetylmuramoyl-L-alanyl-D-glutamyl-meso-2,6-diaminopimeloyl-D-alanyl-D-alanine. UDP-N-acetylmuramoyl-L-alanyl-D-glutamyl-6-carboxy-L-lysyl-D-alanyl-D-alanine + di-trans,poly-cis-Undecaprenyl phosphate <=> UMP + Undecaprenyl-diphospho-N-acetylmuramoyl-L-alanyl-D-glutamyl-meso-2,6-diaminopimeloyl-D-alanyl-D-alanine (R05630, EC 2.7.8.13). Catalysed by phospho-N-acetylmuramoyl-pentapeptide-transferase: BO218_05295.
- Undecaprenyl-diphospho-N-acetylmuramoyl-L-alanyl-D-glutamyl-meso-2,6-diaminopimeloyl-D-alanyl-D-alanine => Undecaprenyl-diphospho-N-acetylmuramoyl-(N-acetylglucosamine)-L-alanyl-D-glutamyl-meso-2,6-diaminopimeloyl-D-alanyl-D-alanine. Undecaprenyl-diphospho-N-acetylmuramoyl-L-alanyl-D-glutamyl-meso-2,6-diaminopimeloyl-D-alanyl-D-alanine + UDP-N-acetyl-alpha-D-glucosamine <=> Undecaprenyl-diphospho-N-acetylmuramoyl-(N-acetylglucosamine)-L-alanyl-D-glutamyl-meso-2,6-diaminopimeloyl-D-alanyl-D-alanine + UDP (R05032, EC 2.4.1.227). Catalysed by UDP-N-acetylglucosamine--N-acetylmuramyl-(pentapeptide) pyrophosphoryl-undecaprenol N-acetylglucosamine transferase: BO218_05280.
- UDP-N-acetyl-3-(1-carboxyvinyl)-D-glucosamine => UDP-N-acetylmuramate. UDP-N-acetylmuramate + NADP+ <=> UDP-N-acetyl-3-(1-carboxyvinyl)-D-glucosamine + NADPH + H+ (R03192, EC 1.3.1.98). Catalysed by UDP-N-acetylmuramate dehydrogenase: BO218_06865.
- D-Alanine <=> D-Alanyl-D-alanine. ATP + 2 D-Alanine <=> ADP + Orthophosphate + D-Alanyl-D-alanine (R01150, EC 6.3.2.4). Catalysed by D-alanine-D-alanine ligase: BO218_03745.
- trans,trans-Farnesyl diphosphate => di-trans,poly-cis-Undecaprenyl diphosphate. trans,trans-Farnesyl diphosphate + 8 Isopentenyl diphosphate <=> di-trans,poly-cis-Undecaprenyl diphosphate + 8 Diphosphate (R06447, EC 2.5.1.31). Catalysed by undecaprenyl diphosphate synthase: BO218_04845.
- di-trans,poly-cis-Undecaprenyl diphosphate => di-trans,poly-cis-Undecaprenyl phosphate. di-trans,poly-cis-Undecaprenyl diphosphate + H2O <=> di-trans,poly-cis-Undecaprenyl phosphate + Orthophosphate (R05627, EC 3.6.1.27). Catalysed by undecaprenyl-diphosphatase: BO218_02770.

Other genes on the map
- BO218_05305: cell division protein FtsI [K03587; EC 3.4.16.4]
- BO218_10880: cell division protein FtsI [K05364]
- BO218_00250: D-alanyl-D-alanine carboxypeptidase [K07258; EC 3.4.16.4]
- BO218_08815: hypothetical protein [K07258; EC 3.4.16.4]
- BO218_09840: hypothetical protein [K07260; EC 3.4.17.14]
- BO218_06365: hypothetical protein [K07260; EC 3.4.17.14]

Name of this pathway: Peptidoglycan biosynthesis - Microbacterium paludicola
KEGG pathway mpal00550
Class: Metabolism > Glycan biosynthesis and metabolism

Peptidoglycan is a macromolecule made of long aminosugar strands cross-linked by short peptides. It forms the cell wall in bacteria surrounding the cytoplasmic membrane. The glycan strands are typically comprised of repeating N-acetylglucosamine (GlcNAc) and N-acetylmuramic acid (MurNAc) disaccharides. Each MurNAc is linked to a peptide of three to five amino acid residues. Disaccharide subunits are first assembled on the cytoplasmic side of the bacterial membrane on a polyisoprenoid anchor (lipid I and II). Polymerization of disaccharide subunits by transglycosylases and cross-linking of glycan strands by transpeptidases occur on the other side of the membrane. Bacterial cell wall biosynthesis inhibitors form a major class of antibiotics.
